Organism: Capsicum annuum
Source: MapMan bin assignment (PLAZA 5.0)

Genes assigned to this bin (3):
- CAN.G954.22
- CAN.G1252.4
- CAN.G144.1

MapMan bin: Lipid metabolism > glycerolipid biosynthesis > phosphatidylcholine > choline homeostasis > choline kinase
Identifier: 5.2.5.5.2
Parent bin: Lipid metabolism > glycerolipid biosynthesis > phosphatidylcholine > choline homeostasis
